A KEGG organism pathway
Organism: Polynucleobacter duraquae (Prokaryotes > Bacteria > Betaproteobacteria > Polynucleobacter)
Projected from a reference pathway through KEGG orthologs, so not all of it need apply to this organism.

Reaction sequence 1 (genes listed for only part of it)
1. CO2 + D-Ribulose 1,5-bisphosphate => 3-Phospho-D-glycerate. Reaction R00024. No gene is listed for this step.
2. 3-Phospho-D-glycerate => 3-Phospho-D-glyceroyl phosphate. ATP + 3-Phospho-D-glycerate <=> ADP + 3-Phospho-D-glyceroyl phosphate (R01512, EC 2.7.2.3). Catalysed by phosphoglycerate kinase: CL55_00017990.
3. 3-Phospho-D-glyceroyl phosphate => D-Glyceraldehyde 3-phosphate. D-Glyceraldehyde 3-phosphate + Orthophosphate + NAD+ <=> 3-Phospho-D-glyceroyl phosphate + NADH + H+ (R01061, EC 1.2.1.12). Catalysed by glyceraldehyde 3-phosphate dehydrogenase (phosphorylating): CL55_00002330.
4. D-Glyceraldehyde 3-phosphate <=> Glycerone phosphate (R01015, EC 5.3.1.1). Catalysed by triosephosphate isomerase (TIM): CL55_00007530.
5. D-Glyceraldehyde 3-phosphate + Glycerone phosphate => D-Fructose 1,6-bisphosphate. D-Fructose 1,6-bisphosphate <=> Glycerone phosphate + D-Glyceraldehyde 3-phosphate (R01068, EC 4.1.2.13). Catalysed by fructose-bisphosphate aldolase, class II: CL55_00017970.
6. D-Fructose 1,6-bisphosphate => D-Fructose 6-phosphate. D-Fructose 1,6-bisphosphate + H2O <=> D-Fructose 6-phosphate + Orthophosphate (R00762, EC 3.1.3.11). Catalysed by fructose-1,6-bisphosphatase I: CL55_00005770.
7. D-Fructose 6-phosphate + D-Glyceraldehyde 3-phosphate <=> D-Erythrose 4-phosphate + D-Xylulose 5-phosphate (R01067, EC 2.2.1.1). Catalysed by transketolase: CL55_00002320.
8. D-Erythrose 4-phosphate + Glycerone phosphate => Sedoheptulose 1,7-bisphosphate. Sedoheptulose 1,7-bisphosphate <=> Glycerone phosphate + D-Erythrose 4-phosphate (R01829, EC 4.1.2.13). Catalysed by fructose-bisphosphate aldolase, class II: CL55_00017970.
9. From the product of step 7: D-Erythrose 4-phosphate + D-Fructose 6-phosphate => Sedoheptulose 7-phosphate + D-Glyceraldehyde 3-phosphate. Sedoheptulose 7-phosphate + D-Glyceraldehyde 3-phosphate <=> D-Erythrose 4-phosphate + D-Fructose 6-phosphate (R08575, EC 2.2.1.2). Catalysed by transaldolase: CL55_00011680.
10. From the product of step 8: Sedoheptulose 1,7-bisphosphate => Sedoheptulose 7-phosphate. Reaction R01845. No gene is listed for this step.
11. Sedoheptulose 7-phosphate + D-Glyceraldehyde 3-phosphate <=> D-Ribose 5-phosphate + D-Xylulose 5-phosphate (R01641, EC 2.2.1.1). Catalysed by transketolase: CL55_00002320.
12. D-Ribose 5-phosphate <=> D-Ribulose 5-phosphate (R01056, EC 5.3.1.6). Catalysed by ribose 5-phosphate isomerase A: CL55_00011670.
13. From the product of step 11: D-Xylulose 5-phosphate => D-Ribulose 5-phosphate. D-Ribulose 5-phosphate <=> D-Xylulose 5-phosphate (R01529, EC 5.1.3.1). Catalysed by ribulose-phosphate 3-epimerase: CL55_00001490.
14. D-Ribulose 5-phosphate => D-Ribulose 1,5-bisphosphate. Reaction R01523. No gene is listed for this step.

Further reactions
- Oxaloacetate => (S)-Malate. (S)-Malate + NAD+ <=> Oxaloacetate + NADH + H+ (R00342, EC 1.1.1.37). Catalysed by malate dehydrogenase: CL55_00011260.
- (S)-Malate <=> Pyruvate + CO2. (S)-Malate + NADP+ <=> Pyruvate + CO2 + NADPH + H+ (R00216, EC 1.1.1.40). Catalysed by malate dehydrogenase (oxaloacetate-decarboxylating)(NADP+): CL55_00002290.

This pathway is Carbon fixation in photosynthetic organisms - Polynucleobacter duraquae.
KEGG pathway pdq00710
Class: Metabolism > Energy metabolism
